# Folate transport and metabolism - Berryella intestinalis
KEGG pathway cbac04981
Organism: Berryella intestinalis (Prokaryotes > Bacteria > Actinomycetota > Berryella)
Derived from the reference map by orthology, which does not show that the pathway is active here.
Only part of this genome's gene assignments is listed here.
Class: Organismal Systems > Digestive system

Genes
  glyA (JI75_01245): glycine hydroxymethyltransferase [K00600; EC 2.1.2.1]
